# Tryptophan metabolism - Chitinophaga pollutisoli
KEGG pathway cpol00380
Organism: Chitinophaga pollutisoli (Prokaryotes > Bacteria > Bacteroidota > Chitinophaga)
The steps and any description are KEGG's general ones. This genome's genes are matched to them by orthology.
Only part of this genome's gene assignments is listed here.
Class: Metabolism > Amino acid metabolism

[Reactions]
- 3-Hydroxy-L-kynurenine => 3-Hydroxyanthranilate. 3-Hydroxy-L-kynurenine + H2O <=> 3-Hydroxyanthranilate + L-Alanine (R02668, EC 3.7.1.3). Catalysed by kynureninase: kynU (WJU16_08020).
- 3-Hydroxyanthranilate => Cinnavalininate. 2 3-Hydroxyanthranilate + 4 Oxygen <=> Cinnavalininate + 2 Superoxide + 2 Hydrogen peroxide + 2 H+ (R02670, EC 1.11.1.21, 1.11.1.6). Catalysed by catalase: WJU16_06510; catalase-peroxidase: katG (WJU16_25560).
- Indole-3-acetaldehyde => Indole-3-acetate. Indole-3-acetaldehyde + NAD+ + H2O <=> Indole-3-acetate + NADH + H+ (R02678, EC 1.2.1.3). Catalysed by aldehyde dehydrogenase (NAD+): WJU16_14775.
- L-Formylkynurenine => Formylanthranilate. L-Formylkynurenine + H2O <=> Formylanthranilate + L-Alanine (R03936, EC 3.7.1.3). Catalysed by kynureninase: kynU.
- L-Kynurenine => Anthranilate. L-Kynurenine + H2O <=> Anthranilate + L-Alanine (R00987, EC 3.7.1.3). Catalysed by kynureninase: kynU.
- 2-Oxoadipate => Glutaryl-CoA. 2-Oxoadipate + CoA + NAD+ <=> Glutaryl-CoA + CO2 + NADH + H+ (R01933, EC 1.2.1.-). Catalysed by dihydrolipoyl dehydrogenase: lpdA (WJU16_12955), lpdA (WJU16_21165).
- Glutaryl-CoA => Crotonoyl-CoA. Glutaryl-CoA + Electron-transferring flavoprotein <=> Crotonoyl-CoA + Reduced electron-transferring flavoprotein + CO2 (R02488, EC 1.3.8.6). Catalysed by glutaryl-CoA dehydrogenase: WJU16_20385.
- 5-Hydroxyindoleacetaldehyde => 5-Hydroxyindoleacetate. 5-Hydroxyindoleacetaldehyde + NAD+ + H2O <=> 5-Hydroxyindoleacetate + H+ + NADH (R04903, EC 1.2.1.3). Catalysed by aldehyde dehydrogenase (NAD+): WJU16_14775.
